A KEGG organism pathway
Organism: Cohnella herbarum (Prokaryotes > Bacteria > Bacilli > Cohnella)
Genes are placed on KEGG's reference pathway by orthology. The organism may not use every step.

[Reaction sequence 1]
(1) L-Aspartate => Iminoaspartate. L-Aspartate + Oxygen <=> Iminoaspartate + Hydrogen peroxide (R00481, EC 1.4.3.16). Catalysed by L-aspartate oxidase: nadB (HH215_23650).
(2) Iminoaspartate => Quinolinate. Quinolinate + 2 H2O + Orthophosphate <=> Iminoaspartate + Glycerone phosphate (R04292, EC 2.5.1.72). Catalysed by quinolinate synthase: nadA (HH215_23645).
(3) Quinolinate => Nicotinate D-ribonucleotide. Nicotinate D-ribonucleotide + Diphosphate + CO2 <=> Quinolinate + 5-Phospho-alpha-D-ribose 1-diphosphate (R03348, EC 2.4.2.19). Catalysed by nicotinate-nucleotide pyrophosphorylase (carboxylating): nadC (HH215_23655).
(4) Nicotinate D-ribonucleotide <=> Deamino-NAD+. ATP + Nicotinate D-ribonucleotide <=> Diphosphate + Deamino-NAD+ (R03005, EC 2.7.7.18). Catalysed by nicotinate-nucleotide adenylyltransferase: HH215_11245.
(5) Deamino-NAD+ => NAD+. ATP + Deamino-NAD+ + Ammonia <=> AMP + Diphosphate + NAD+ (R00189, EC 6.3.1.5). Catalysed by NAD+ synthase: nadE (HH215_17585).

[Further reactions]
  Succinate semialdehyde => Succinate. Succinate semialdehyde + NAD+ + H2O <=> Succinate + NADH + H+ (R00713, EC 1.2.1.16). Catalysed by succinate-semialdehyde dehydrogenase / glutarate-semialdehyde dehydrogenase: HH215_33960.
  Succinate semialdehyde => Succinate. Succinate semialdehyde + NADP+ + H2O <=> Succinate + NADPH + H+ (R00714, EC 1.2.1.16, 1.2.1.79). Catalysed by succinate-semialdehyde dehydrogenase / glutarate-semialdehyde dehydrogenase: HH215_33960.
  Nicotinate D-ribonucleotide <=> Nicotinate. Nicotinate D-ribonucleotide + Diphosphate + ADP + Orthophosphate <=> Nicotinate + 5-Phospho-alpha-D-ribose 1-diphosphate + ATP + H2O + H+ (R01724, EC 6.3.4.21). Catalysed by nicotinate phosphoribosyltransferase: HH215_02340.
  Nicotinate D-ribonucleoside <=> Nicotinate. Nicotinate D-ribonucleoside + Orthophosphate <=> Nicotinate + alpha-D-Ribose 1-phosphate + H+ (R02295, EC 2.4.2.1). Catalysed by purine-nucleoside phosphorylase: HH215_00735, HH215_03525.
  Nicotinamide D-ribonucleotide <=> NAD+. ATP + Nicotinamide D-ribonucleotide <=> Diphosphate + NAD+ (R00137, EC 2.7.7.18). Catalysed by nicotinate-nucleotide adenylyltransferase: HH215_11245.
  NAD+ => NADP+. ATP + NAD+ <=> ADP + NADP+ (R00104, EC 2.7.1.23). Catalysed by NAD+ kinase: HH215_13985.
  Nicotinamide-beta-riboside <=> Nicotinamide. Nicotinamide-beta-riboside + Orthophosphate <=> Nicotinamide + alpha-D-Ribose 1-phosphate (R02294, EC 2.4.2.1). Catalysed by purine-nucleoside phosphorylase: HH215_00735, HH215_03525.

This pathway is Nicotinate and nicotinamide metabolism - Cohnella herbarum.
KEGG pathway cheb00760
Class: Metabolism > Metabolism of cofactors and vitamins

[Modules complete in this genome]
  NAD biosynthesis, aspartate => quinolinate => NAD (M00115)
